Urea cycle and associated pathways
Pan troglodytes pathway, WikiPathways WP4595
This pathway was inferred from Homo sapiens pathway WP4595.gpml (WP4595_r140765) with a 100.0% conversion rate.
Classified as: inborn error of urea cycle pathway; ornithine carbamoyltransferase deficiency; argininosuccinic aciduria; urea cycle pathway; carbamoyl phosphate synthetase I deficiency disease; citrullinemia; disease pathway; urea cycle disorder; hepatocyte; hyperargininemia

The urea cycle converts toxic nitrogenous compounds to excretable urea in five biochemical reactions. It is also the source for endogenous arginine, ornithine and citrulline production. The process mainly takes place in the liver, partly in the mitochondria and partly in the cytoplasm of the hepatocytes. There are several pathways associated with  the urea cycle and with the associated disorders, parts of these pathways are also pictured here.

Because there is no alternative way to convert toxic nitrogenous compounds, defects in the enzymes or transporters can lead to several diseases (diseases highlighted in pink). The diseases are characterised by hyperammonemia, respiratory alkalosis and encephalopathy and the severity of the disease depends on the severity of the defect and the place of the defect in the cycle. Severe forms usually have an onset in infancy, while mild forms can also present in adulthood.
 
This pathway was inspired by Chapter 4 of the book of Blau (ISBN 3642403360 (978-3642403361)). 
For the Urea cycle without additional pathways see: WP4571

Steps of the pathway (the order is not curated; it follows the arrows of the diagram):
1. Portal blood is linked to Alanine
2. Portal blood is linked to Glutamine
3. Alanine + a-Ketoglutarate => Pyruvate + Glutamate (catalysed by GPT; Rhea 19454)
4. Pyruvate -> Lactate (catalysed by LDHB; Rhea 23446)
5. Lactate is linked to Suprahepatic Blood
6. Glutamine -> [Pyrimidine metabolism and diseases]
7. Glutamine => Glutamate + NH₄⁺ (catalysed by GLS2; linked disease: Glutamine synthetase deficiency; Rhea 15890)
8. Glutamate => a-Ketoglutarate + NH₄⁺ (catalysed by GLUD1; Rhea 15134)
9. Glutamate + Oxalacetate => a-Ketoglutarate + Aspartate (catalysed by GOT2; Rhea 21826)
10. Glutamate + Acetyl-CoA => N-acetylglutamate (catalysed by NAGS; linked disease: N-acetylglutamate synthase deficiency; Rhea 24293)
11. Glutamate => L-Glutamatey- semialdehyde (catalysed by ALDH4A1; linked disease: Pyrroline- 5-carboxylate synthase deficiency; Rhea 30237; Interaction mostly occurs in intestine, only important for ureagenesis during fasting.)
12. a-Ketoglutarate => Glutamate + Oxalacetate (catalysed by GOT2; Rhea 21825)
13. N-acetylglutamate stimulates CPS1 (allosteric activation)
14. L-Glutamatey- semialdehyde => Ornithine (catalysed by OAT; Rhea 13879; Interaction mostly occurs in intestine, only important for ureagenesis during fasting.)
15. L-Glutamatey- semialdehyde => 1-Pyrroline- 5-carboxylate (Rhea 28235; chemical conversion)
16. Ornithine + Carbamoyl-phosphate => Citrulline (Rhea 19514)
17. Citrulline is linked to Citrulline (catalysed by SLC25A15)
18. Citrulline + Aspartate => Argininosuccinate (catalysed by ASS1; linked disease: Citrullinemia type I; Rhea 10933)
19. Argininosuccinate => Arginine + Fumarate (catalysed by ASL; linked disease: Arginino- succinic aciduria; Rhea 24021)
20. Arginine => Citrulline + Nitric oxide (catalysed by NOS1, NOS2, NOS3; Rhea 33944)
21. Arginine => Ornithine + Urea (catalysed by ARG1; linked disease: Arginase deficiency; Rhea 20570)
22. Ornithine is linked to Ornithine (catalysed by SLC25A15)
23. 1-Pyrroline- 5-carboxylate => Proline (catalysed by PYCR1; Rhea 26126; PMID 2722838)
24. Aspartate is linked to Aspartate (catalysed by SLC25A13, SLC25A12; linked disease: Citrullinemia type II, neonatal-onset, Citrullinemia type II, adult-onset)
25. Glutamate is linked to Glutamate (catalysed by SLC25A13, SLC25A12)
26. NH₄⁺ + HCO₃⁻ => Carbamoyl-phosphate (catalysed by CPS1; linked disease: Carbamoyl- phosphate synthetase I deficiency; Rhea 18030)
27. Carbamoyl-phosphate is linked to Carbamoyl-phosphate
28. Carbamoyl-phosphate -> [Pyrimidine metabolism and diseases] (dashed line)
29. [Pyrimidine metabolism and diseases] -> Orotate (dashed line)
30. Orotate => OMP (Rhea 10382)
31. Orotate is linked to Urine
32. OMP => UMP (Rhea 11597)
33. OMP => Orotidine
34. UMP => Uridine (Rhea 29360)
35. Uridine => Uracil (Rhea 24389)
36. Uracil is linked to Urine
37. Orotidine is linked to Urine
38. Fumarate => Malate (catalysed by FH; Rhea 12462)
39. Malate is linked to Malate
40. Malate => Oxalacetate (catalysed by MDH1; Rhea 21433)
41. Malate => Oxalacetate (catalysed by MDH2; Rhea 21433)
42. Oxalacetate + Glutamate => Aspartate + a-Ketoglutarate (catalysed by GOT1; Rhea 21826)
43. SLC25A15 -> Ornithine translocase deficiency (dashed line; PMID 16940241)
44. Urea is linked to Urine

Gene products (24): ARG1, GLS2, ALDH4A1, SLC25A13, ASS1, ASL, GLUD1, LDHB, GPT, NAGS, MDH1, MDH2, OTC, OAT, SLC25A12, GOT2, FH, PYCR1, CPS1, SLC25A15, GOT1, NOS2, NOS1, NOS3

Small molecules: a-Ketoglutarate, Citrulline, 1-Pyrroline- 5-carboxylate, Aspartate, Acetyl-CoA, L-Glutamatey- semialdehyde, Oxalacetate, Argininosuccinate, Ornithine, Urea, Proline, Glutamate, Carbamoyl-phosphate, Fumarate, NH₄⁺, N-acetylglutamate, Pyruvate, Lactate, Glutamine, Alanine, Malate, HCO₃⁻, Arginine, Orotate, OMP, Uridine, UMP, Uracil, Orotidine, Nitric oxide

Linked pathways: Pyrimidine metabolism and diseases; Aspartate metabolism; Urea cycle
Diagram labels: Insufficient supply of NAD; Legend; Disease; Protein with specfic localization information; Metabolite; Protein; Pathway; AGC1/2; Conversion; Stimulation; Catalysis; Connection to disease; In endothelium; In nervous tissue, skeletal muscle type II; In hepatocytes; Unknown etiology; THAN; Interactions mostly occurs in intestine; Mitochondrion; Chemical; Cytosol
Notes on components:
- a-Ketoglutarate: aka 2-oxoglutarate
- Citrulline: Zwitterion needed for conversion to take place
- SLC25A13: AKA CTLN2, SLC25A13, AGC2
- Aspartate: (1-) charge needed for conversion to take place
- Acetyl-CoA: (4-) charge needed for conversion to take place
- Argininosuccinate: (1-) charge needed for conversion to take place
- Ornithine: (1) charge needed for conversion to take place
- Glutamate: (1-) charge needed for conversion to take place
- Carbamoyl-phosphate: (2-) charge needed for conversion to take place
- Fumarate: (2-) charge needed for conversion to take place
- N-acetylglutamate: (2-) charge needed for conversion to take place
- Glutamine: Zwitterion needed for conversion to take place
- Arginine: (1) charge needed for conversion to take place
- SLC25A15: Exchanges ornithine for citruline
- OMP: Orotidylic acid
- OMP: (3-) charge needed for conversion to take place
- UMP: (2-) charge needed for conversion to take place
- Nitric oxide: (1) charge needed for conversion to take place
- NOS2: "Nitric oxide synthases (EC 1.14.13.39) (NOSs) are a family of enzymes catalyzing the production of nitric oxide (NO) from L-arginine. NO is an important cellular signaling molecule." [https://en.wikipedia.org/wiki/Nitric_oxide_synthase#iNOS].
- NOS2: iNOS (inducible) is the protein active in hepatocytes, immune and cardiovascular system.
- NOS1: "Nitric oxide synthases (EC 1.14.13.39) (NOSs) are a family of enzymes catalyzing the production of nitric oxide (NO) from L-arginine. NO is an important cellular signaling molecule." [https://en.wikipedia.org/wiki/Nitric_oxide_synthase#iNOS].
- NOS1: nNOS (neuronal) is the protein active in nervous tissue and skeletal muscle type II.
- NOS3: "Nitric oxide synthases (EC 1.14.13.39) (NOSs) are a family of enzymes catalyzing the production of nitric oxide (NO) from L-arginine. NO is an important cellular signaling molecule." [https://en.wikipedia.org/wiki/Nitric_oxide_synthase#iNOS].
- NOS3: eNOS (endotheiliall) is the protein active in endothelium
- NOS3: AKA NOS3, cNOS
Literature for components:
- SLC25A13: PMID 27132995
- SLC25A12: PMID 27132995
References:
- Blau, Nenad et al. (2014) Physician's Guide to the Diagnosis, Treatment, and Follow-Up of Inherited Metabolic Diseases Springer-Verlag Berlin Heidelberg, ed.4.
- Baruteau J et al. (2018) Argininosuccinic aciduria fosters neuronal nitrosative stress reversed by Asl gene transfer Nat Commun. PMID 30158522
- Derek Wong et al. (2004) Arginase deficiency GeneReview® [Internet]. PMID 20301338
- Kido J et al. (2017) Hyperammonemia crisis following parturition in a female patient with ornithine transcarbamylase deficiency World J Hepatol. PMID 28293384
- Williams M et al. (2018) N-Acetylglutamate Synthase Deficiency Due to a Recurrent Sequence Variant in the N-acetylglutamate Synthase Enhancer Region Sci Rep. PMID 30337552
- Takeyori Saheki et al. (2005) Citrin Deficiency GeneReviews® [Internet]. PMID 20301360
- Shane C Quinonez et al. (2004) Citrullinemia Type I GeneReviews® [Internet]. PMID 20301631
- Amoedo ND et al. (2016) AGC1/2, the mitochondrial aspartate-glutamate carriers. Biochim Biophys Acta. PMID 27132995
- Camacho JA et al. (2006) Clinical and functional characterization of a human ORNT1 mutation (T32R) in the hyperornithinemia-hyperammonemia-homocitrullinuria (HHH) syndrome Pediatr Res. PMID 16940241
- Yang X et al. (2017) Neonatal-onset carbamoyl phosphate synthetase I deficiency: A case report. Medicine (Baltimore). PMID 28658158
- Merrill MJ et al. (1989) Purified human erythrocyte pyrroline-5-carboxylate reductase. Preferential oxidation of NADPH. J Biol Chem. PMID 2722838
- Hayasaka K et al. (2018) Adult-onset type II citrullinemia: Current insights and therapy. Appl Clin Genet. PMID 30588060